One subsystem of EMBL GEMs Endozoicomonas atrinae WP70, a genome-scale metabolic model of Endozoicomonas atrinae WP70: 4 reactions and 2 genes.
The model file names no subsystems; reactions are grouped by the subsystem or pathway that their identifiers have in BiGG, VMH, KEGG or MetaCyc, so a group may be only a fragment of its pathway.

1. 6-phospho-beta-galactosidase
   H2O + Lactose-6-phosphate -> D-Glucose + D-Galactose 6-phosphate  (cytosol)
   Genes: WP_066016430.1

2. Galactose-6-phosphate isomerase
   D-Galactose 6-phosphate <-> D-Tagatose 6-phosphate  (cytosol)

3. Beta-glucuronidase (tryptophanyl)
   H2O + Tryptophanyl-beta-D-glucuronide -> D-Glucuronate + H+ + L-Tryptophan  (cytosol)
   Genes: WP_066013992.1

4. Glucuronosyltransferase (tryptophanyl)
   L-Tryptophan + UDP-D-glucuronate <-> UDP + Tryptophanyl-beta-D-glucuronide  (cytosol)

Subsystem: Galactose metabolism